IMP biosynthesis via salvage pathway in Anaerovirgula multivorans

Class: Purine metabolism. Proteins placed by automatic annotation (unreviewed entries).

Sub-pathway: IMP from hypoxanthine
Step 1 of 1: hypoxanthine phosphoribosyltransferase (EC 2.4.2.8). Genes: SAMN05446037_1006216 (A0A239CZ10), SAMN05446037_103828 (A0A239JRS3)
  GMP + diphosphate = guanine + 5-phospho-alpha-D-ribose 1-diphosphate [RHEA:25424]
  IMP + diphosphate = hypoxanthine + 5-phospho-alpha-D-ribose 1-diphosphate [RHEA:17973]
